# Lipoic acid metabolism - Conexibacter woesei
KEGG pathway cwo00785
Organism: Conexibacter woesei (Prokaryotes > Bacteria > Actinomycetota > Conexibacter)
Derived from the reference map by orthology, which does not show that the pathway is active here.
Class: Metabolism > Metabolism of cofactors and vitamins

Pyruvate oxidation, pyruvate => acetyl-CoA (module M00307, complete in this genome):
(1) Pyruvate + Thiamin diphosphate => 2-(alpha-Hydroxyethyl)thiamine diphosphate. Pyruvate + Thiamin diphosphate <=> 2-(alpha-Hydroxyethyl)thiamine diphosphate + CO2 (R00014, EC 1.2.4.1). Catalysed by pyruvate dehydrogenase E1 component subunit alpha: Cwoe_5216, Cwoe_2191, Cwoe_4399; pyruvate dehydrogenase E1 component subunit beta: Cwoe_5215, Cwoe_2192, Cwoe_4398; pyruvate dehydrogenase E1 component: Cwoe_0670.
(2) 2-(alpha-Hydroxyethyl)thiamine diphosphate + Enzyme N6-(lipoyl)lysine <=> [Dihydrolipoyllysine-residue acetyltransferase] S-acetyldihydrolipoyllysine + Thiamin diphosphate (R03270, EC 1.2.4.1). Catalysed by pyruvate dehydrogenase E1 component subunit alpha: Cwoe_5216, Cwoe_2191, Cwoe_4399; pyruvate dehydrogenase E1 component subunit beta: Cwoe_5215, Cwoe_2192, Cwoe_4398; pyruvate dehydrogenase E1 component: Cwoe_0670.
(3) [Dihydrolipoyllysine-residue acetyltransferase] S-acetyldihydrolipoyllysine => Acetyl-CoA + Enzyme N6-(dihydrolipoyl)lysine. Acetyl-CoA + Enzyme N6-(dihydrolipoyl)lysine <=> CoA + [Dihydrolipoyllysine-residue acetyltransferase] S-acetyldihydrolipoyllysine (R02569, EC 2.3.1.12). Catalysed by pyruvate dehydrogenase E2 component (dihydrolipoyllysine-residue acetyltransferase): Cwoe_2774, Cwoe_2751, Cwoe_0765, Cwoe_5079, Cwoe_2193, Cwoe_4397, Cwoe_0671, Cwoe_1945, Cwoe_4316, Cwoe_4078, Cwoe_4401.
- Alternative to steps 1-3: Pyruvate => Acetyl-CoA. Pyruvate + CoA + NAD+ <=> Acetyl-CoA + CO2 + NADH + H+ (R00209, EC 1.2.1.104). Catalysed by pyruvate dehydrogenase E1 component subunit alpha: Cwoe_5216, Cwoe_2191, Cwoe_4399; pyruvate dehydrogenase E1 component subunit beta: Cwoe_5215, Cwoe_2192, Cwoe_4398; pyruvate dehydrogenase E1 component: Cwoe_0670; dihydrolipoyl dehydrogenase: Cwoe_4396, Cwoe_0768; pyruvate dehydrogenase E2 component (dihydrolipoyllysine-residue acetyltransferase): Cwoe_2774, Cwoe_2751, Cwoe_0765, Cwoe_5079, Cwoe_2193, Cwoe_4397, Cwoe_0671, Cwoe_1945, Cwoe_4316, Cwoe_4078, Cwoe_4401.
(4) Enzyme N6-(dihydrolipoyl)lysine <=> Enzyme N6-(lipoyl)lysine. Enzyme N6-(dihydrolipoyl)lysine + NAD+ <=> Enzyme N6-(lipoyl)lysine + NADH + H+ (R07618, EC 1.8.1.4). Catalysed by dihydrolipoyl dehydrogenase: Cwoe_4396, Cwoe_0768.

Lipoic acid biosynthesis, plants and bacteria, octanoyl-ACP => dihydrolipoyl-E2/H (module M00881, complete in this genome):
(1) Octanoyl-[acp] => [Lipoyl-carrier protein E2]-N6-octanoyl-L-lysine. Octanoyl-[acp] + Lipoyl-carrier protein E2 <=> [Lipoyl-carrier protein E2]-N6-octanoyl-L-lysine + Acyl-carrier protein (R12427, EC 2.3.1.181). Catalysed by lipoyl(octanoyl) transferase: Cwoe_0744.
(2) [Lipoyl-carrier protein E2]-N6-octanoyl-L-lysine => Enzyme N6-(dihydrolipoyl)lysine. [Lipoyl-carrier protein E2]-N6-octanoyl-L-lysine + [Fe-S] cluster scaffold protein carrying a [4Fe-4S]2+ cluster + 2 S-Adenosyl-L-methionine + 2 Reduced [2Fe-2S] ferredoxin + 8 H+ <=> Enzyme N6-(dihydrolipoyl)lysine + [Fe-S] cluster scaffold protein + 2 Hydrogen sulfide + 4 Fe2+ + 2 L-Methionine + 2 5'-Deoxyadenosine + 2 Oxidized [2Fe-2S] ferredoxin (R12423, EC 2.8.1.8). Catalysed by lipoyl synthase: Cwoe_0743.
(3) From the substrate of step 1: Octanoyl-[acp] => [Glycine cleavage system H]-N6-octanoyl-L-lysine. Octanoyl-[acp] + Glycine cleavage system H <=> [Glycine cleavage system H]-N6-octanoyl-L-lysine + Acyl-carrier protein (R12428, EC 2.3.1.181). Catalysed by lipoyl(octanoyl) transferase: Cwoe_0744.
(4) [Glycine cleavage system H]-N6-octanoyl-L-lysine => Dihydrolipoylprotein. [Glycine cleavage system H]-N6-octanoyl-L-lysine + [Fe-S] cluster scaffold protein carrying a [4Fe-4S]2+ cluster + 2 S-Adenosyl-L-methionine + 2 Reduced [2Fe-2S] ferredoxin + 8 H+ <=> Dihydrolipoylprotein + [Fe-S] cluster scaffold protein + 2 Hydrogen sulfide + 4 Fe2+ + 2 L-Methionine + 2 5'-Deoxyadenosine + 2 Oxidized [2Fe-2S] ferredoxin (R12424, EC 2.8.1.8). Catalysed by lipoyl synthase: Cwoe_0743.

Glycine cleavage system (module M00621, complete in this genome):
(1) Glycine + Lipoylprotein <=> [Protein]-S8-aminomethyldihydrolipoyllysine + CO2 (R03425, EC 1.4.4.2). Catalysed by glycine cleavage system P protein (glycine dehydrogenase) subunit 1: Cwoe_3754; glycine cleavage system P protein (glycine dehydrogenase) subunit 2: Cwoe_3753.
(2) [Protein]-S8-aminomethyldihydrolipoyllysine + Tetrahydrofolate <=> Dihydrolipoylprotein + 5,10-Methylenetetrahydrofolate + Ammonia (R04125, EC 2.1.2.10). Catalysed by glycine cleavage system T protein (aminomethyltransferase): Cwoe_3756.
(3) Dihydrolipoylprotein <=> Lipoylprotein. Dihydrolipoylprotein + NAD+ <=> Lipoylprotein + NADH + H+ (R03815, EC 1.8.1.4). Catalysed by dihydrolipoyl dehydrogenase: Cwoe_4396, Cwoe_0768.
(4) From the substrate of step 2: Glycine + Tetrahydrofolate => Ammonia + 5,10-Methylenetetrahydrofolate. Glycine + Tetrahydrofolate + NAD+ <=> 5,10-Methylenetetrahydrofolate + Ammonia + CO2 + NADH + H+ (R01221, EC 1.4.1.27). Catalysed by glycine cleavage system P protein (glycine dehydrogenase) subunit 1: Cwoe_3754; glycine cleavage system P protein (glycine dehydrogenase) subunit 2: Cwoe_3753; dihydrolipoyl dehydrogenase: Cwoe_4396, Cwoe_0768; glycine cleavage system T protein (aminomethyltransferase): Cwoe_3756; glycine cleavage system H protein: Cwoe_3755.

Further reactions:
- Dihydrolipoylprotein => Enzyme N6-(dihydrolipoyl)lysine. Dihydrolipoylprotein + Lipoyl-carrier protein E2 <=> Glycine cleavage system H + Enzyme N6-(dihydrolipoyl)lysine (R12432, EC 2.3.1.204). Catalysed by lipoyl-[GcvH]:protein N-lipoyltransferase: Cwoe_5000.
- Links Enzyme N6-(dihydrolipoyl)lysine + 2-Methylpropanoyl-CoA and [Dihydrolipoyllysine-residue (2-methylpropanoyl)transferase] S-(2-methylpropanoyl)dihydrolipoyllysine. 2-Methylpropanoyl-CoA + Enzyme N6-(dihydrolipoyl)lysine <=> CoA + [Dihydrolipoyllysine-residue (2-methylpropanoyl)transferase] S-(2-methylpropanoyl)dihydrolipoyllysine (R02662, EC 2.3.1.168). Catalysed by 2-oxoisovalerate dehydrogenase E2 component (dihydrolipoyl transacylase): Cwoe_0745.
- Links Enzyme N6-(dihydrolipoyl)lysine + (S)-2-Methylbutanoyl-CoA and [Dihydrolipoyllysine-residue (2-methylpropanoyl)transferase] S-(2-methylbutanoyl)dihydrolipoyllysine. (S)-2-Methylbutanoyl-CoA + Enzyme N6-(dihydrolipoyl)lysine <=> CoA + [Dihydrolipoyllysine-residue (2-methylpropanoyl)transferase] S-(2-methylbutanoyl)dihydrolipoyllysine (R03174, EC 2.3.1.168). Catalysed by 2-oxoisovalerate dehydrogenase E2 component (dihydrolipoyl transacylase): Cwoe_0745.
- Links Enzyme N6-(dihydrolipoyl)lysine + 3-Methylbutanoyl-CoA and [Dihydrolipoyllysine-residue (2-methylpropanoyl)transferase] S-(3-methylbutanoyl)dihydrolipoyllysine. 3-Methylbutanoyl-CoA + Enzyme N6-(dihydrolipoyl)lysine <=> CoA + [Dihydrolipoyllysine-residue (2-methylpropanoyl)transferase] S-(3-methylbutanoyl)dihydrolipoyllysine (R04097, EC 2.3.1.168). Catalysed by 2-oxoisovalerate dehydrogenase E2 component (dihydrolipoyl transacylase): Cwoe_0745.
- Links Thiamin diphosphate + 3-Methyl-2-oxobutanoic acid and 2-Methyl-1-hydroxypropyl-ThPP. 3-Methyl-2-oxobutanoic acid + Thiamin diphosphate <=> 2-Methyl-1-hydroxypropyl-ThPP + CO2 (R07599, EC 1.2.4.4). Catalysed by 2-oxoisovalerate dehydrogenase E1 component: Cwoe_0566.
- Links 2-Methyl-1-hydroxypropyl-ThPP + Enzyme N6-(lipoyl)lysine and Thiamin diphosphate + [Dihydrolipoyllysine-residue (2-methylpropanoyl)transferase] S-(2-methylpropanoyl)dihydrolipoyllysine. 2-Methyl-1-hydroxypropyl-ThPP + Enzyme N6-(lipoyl)lysine <=> [Dihydrolipoyllysine-residue (2-methylpropanoyl)transferase] S-(2-methylpropanoyl)dihydrolipoyllysine + Thiamin diphosphate (R07600, EC 1.2.4.4). Catalysed by 2-oxoisovalerate dehydrogenase E1 component: Cwoe_0566.
- Links Thiamin diphosphate + 4-Methyl-2-oxopentanoate and 3-Methyl-1-hydroxybutyl-ThPP. 4-Methyl-2-oxopentanoate + Thiamin diphosphate <=> 3-Methyl-1-hydroxybutyl-ThPP + CO2 (R07601, EC 1.2.4.4). Catalysed by 2-oxoisovalerate dehydrogenase E1 component: Cwoe_0566.
- Links 3-Methyl-1-hydroxybutyl-ThPP + Enzyme N6-(lipoyl)lysine and Thiamin diphosphate + [Dihydrolipoyllysine-residue (2-methylpropanoyl)transferase] S-(3-methylbutanoyl)dihydrolipoyllysine. 3-Methyl-1-hydroxybutyl-ThPP + Enzyme N6-(lipoyl)lysine <=> [Dihydrolipoyllysine-residue (2-methylpropanoyl)transferase] S-(3-methylbutanoyl)dihydrolipoyllysine + Thiamin diphosphate (R07602, EC 1.2.4.4). Catalysed by 2-oxoisovalerate dehydrogenase E1 component: Cwoe_0566.
- Links Thiamin diphosphate + (S)-3-Methyl-2-oxopentanoic acid and 2-Methyl-1-hydroxybutyl-ThPP. (S)-3-Methyl-2-oxopentanoic acid + Thiamin diphosphate <=> 2-Methyl-1-hydroxybutyl-ThPP + CO2 (R07603, EC 1.2.4.4). Catalysed by 2-oxoisovalerate dehydrogenase E1 component: Cwoe_0566.
- Links 2-Methyl-1-hydroxybutyl-ThPP + Enzyme N6-(lipoyl)lysine and Thiamin diphosphate + [Dihydrolipoyllysine-residue (2-methylpropanoyl)transferase] S-(2-methylbutanoyl)dihydrolipoyllysine. 2-Methyl-1-hydroxybutyl-ThPP + Enzyme N6-(lipoyl)lysine <=> [Dihydrolipoyllysine-residue (2-methylpropanoyl)transferase] S-(2-methylbutanoyl)dihydrolipoyllysine + Thiamin diphosphate (R07604, EC 1.2.4.4). Catalysed by 2-oxoisovalerate dehydrogenase E1 component: Cwoe_0566.

Compounds on the reference map, across all species:
CO2; Ammonia; Pyruvate; Acetyl-CoA; 2-Oxoglutarate; Glycine; Thiamin diphosphate; Succinyl-CoA; Tetrahydrofolate; 3-Methyl-2-oxobutanoic acid; 5,10-Methylenetetrahydrofolate; 4-Methyl-2-oxopentanoate; 2-Oxoadipate; Glutaryl-CoA; 2-Methylpropanoyl-CoA; (S)-3-Methyl-2-oxopentanoic acid; [Protein]-S8-aminomethyldihydrolipoyllysine; Octanoyl-CoA; Lipoylprotein; Dihydrolipoate; 3-Methylbutanoyl-CoA; Dihydrolipoylprotein; 2-(alpha-Hydroxyethyl)thiamine diphosphate; 3-Carboxy-1-hydroxypropyl-ThPP; Octanoyl-[acp]; [Dihydrolipoyllysine-residue succinyltransferase] S-glutaryldihydrolipoyllysine; Octanoic acid; Enzyme N6-(lipoyl)lysine; Enzyme N6-(dihydrolipoyl)lysine; 3-Methyl-1-hydroxybutyl-ThPP; [Dihydrolipoyllysine-residue (2-methylpropanoyl)transferase] S-(3-methylbutanoyl)dihydrolipoyllysine; 2-Methyl-1-hydroxypropyl-ThPP; [Dihydrolipoyllysine-residue (2-methylpropanoyl)transferase] S-(2-methylpropanoyl)dihydrolipoyllysine; 2-Methyl-1-hydroxybutyl-ThPP; [Dihydrolipoyllysine-residue (2-methylpropanoyl)transferase] S-(2-methylbutanoyl)dihydrolipoyllysine; (S)-2-Methylbutanoyl-CoA; Lipoyl-AMP; (R)-Lipoate; [Dihydrolipoyllysine-residue succinyltransferase] S-succinyldihydrolipoyllysine; [Dihydrolipoyllysine-residue acetyltransferase] S-acetyldihydrolipoyllysine; [Glycine cleavage system H]-N6-octanoyl-L-lysine; [Lipoyl-carrier protein E2]-N6-octanoyl-L-lysine; Dihydrolipoyl-AMP; 4-Carboxy-1-hydroxybutyryl-ThPP

Modules complete in this genome:
- Glycine cleavage system (M00621)
- Pyruvate oxidation, pyruvate => acetyl-CoA (M00307)
- Lipoic acid biosynthesis, plants and bacteria, octanoyl-ACP => dihydrolipoyl-E2/H (M00881)

Related pathways:
- Citrate cycle (TCA cycle); Fatty acid biosynthesis; Glycine, serine and threonine metabolism; Valine, leucine and isoleucine degradation; Lysine degradation; Pyruvate metabolism
